L-kynurenine degradation in Pseudorhodobacter turbinis

Class: Amino-acid degradation. Proteins placed by automatic annotation (unreviewed entries).

Sub-pathway: L-alanine and anthranilate from L-kynurenine
Step 1 of 1: kynureninase (EC 3.7.1.3). Genes: kynU (EOK75_03325, A0A4P8EDA1)
  3-hydroxy-L-kynurenine + H2O = 3-hydroxyanthranilate + L-alanine + H(+) [RHEA:25143]
  L-kynurenine + H2O = anthranilate + L-alanine + H(+) [RHEA:16813]
